Citrate cycle (TCA cycle) - Mogibacterium neglectum
KEGG pathway mnl00020
Organism: Mogibacterium neglectum (Prokaryotes > Bacteria > Clostridia > Mogibacterium)
The steps and any description are KEGG's general ones. This genome's genes are matched to them by orthology.
Only part of this genome's gene assignments is listed here.
Class: Metabolism > Carbohydrate metabolism

The citrate cycle (TCA cycle, Krebs cycle) is an important aerobic pathway for the final steps of the oxidation of carbohydrates and fatty acids. The cycle starts with acetyl-CoA, the activated form of acetate, derived from glycolysis and pyruvate oxidation for carbohydrates and from beta oxidation of fatty acids. The two-carbon acetyl group in acetyl-CoA is transferred to the four-carbon compound of oxaloacetate to form the six-carbon compound of citrate. In a series of reactions two carbons in citrate are oxidized to CO2 and the reaction pathway supplies NADH for use in the oxidative phosphorylation and other metabolic processes. The pathway also supplies important precursor metabolites including 2-oxoglutarate. At the end of the cycle the remaining four-carbon part is transformed back to oxaloacetate. According to the genome sequence data, many organisms seem to lack genes for the full cycle, but contain genes for specific segments.

Citrate cycle, first carbon oxidation, oxaloacetate => 2-oxoglutarate (module M00010, complete in this genome):
1) Oxaloacetate + Acetyl-CoA <=> Citrate. Citrate + CoA <=> Acetyl-CoA + H2O + Oxaloacetate (R00351, EC 2.3.3.3). Catalysed by citrate (Re)-synthase: QU661_00605.
2) Citrate <=> Isocitrate. Reaction R01325 then R01900 or R01324.
3) Isocitrate <=> 2-Oxoglutarate. Isocitrate + NAD+ <=> 2-Oxoglutarate + CO2 + NADH + H+ (R00709, EC 1.1.1.41). Catalysed by isocitrate dehydrogenase (NAD+): QU661_00615.

Further reactions:
* Enzyme N6-(dihydrolipoyl)lysine <=> Enzyme N6-(lipoyl)lysine. Enzyme N6-(dihydrolipoyl)lysine + NAD+ <=> Enzyme N6-(lipoyl)lysine + NADH + H+ (R07618, EC 1.8.1.4). Catalysed by dihydrolipoyl dehydrogenase: lpdA (QU661_08030).
* 2-Oxoglutarate <=> Succinyl-CoA. 2 Reduced ferredoxin + Succinyl-CoA + CO2 + 2 H+ <=> 2 Oxidized ferredoxin + 2-Oxoglutarate + CoA (R01197, EC 1.2.7.11, 1.2.7.3). Catalysed by 2-oxoglutarate/2-oxoacid ferredoxin oxidoreductase subunit alpha: vorB (QU661_02265); 2-oxoglutarate/2-oxoacid ferredoxin oxidoreductase subunit beta: QU661_02270.
* Pyruvate <=> Acetyl-CoA. 2 Reduced ferredoxin + Acetyl-CoA + CO2 + 2 H+ <=> 2 Oxidized ferredoxin + Pyruvate + CoA (R01196, EC 1.2.7.1, 1.2.7.11). Catalysed by 2-oxoglutarate/2-oxoacid ferredoxin oxidoreductase subunit alpha: vorB; 2-oxoglutarate/2-oxoacid ferredoxin oxidoreductase subunit beta: QU661_02270; pyruvate-ferredoxin/flavodoxin oxidoreductase: nifJ (QU661_04110).

Modules complete in this genome:
* Citrate cycle, first carbon oxidation, oxaloacetate => 2-oxoglutarate (M00010)
* Pyruvate oxidation, pyruvate => acetyl-CoA (M00307)
